Organism: Punica granatum
Source: MapMan bin assignment (PLAZA 5.0)

Genes assigned to this bin (2):
- PGR102G1791
- PGR142G2356

MapMan bin: Protein homeostasis > ubiquitin-proteasome system > 26S proteasome > 19S regulatory particle > ATPase components > regulatory component RPT6
Identifier: 19.2.5.2.1.6
Parent bin: Protein homeostasis > ubiquitin-proteasome system > 26S proteasome > 19S regulatory particle > ATPase components
